A KEGG organism pathway
Organism: Cardiocondyla obscurior (Eukaryotes > Animals > Insects > Hymenoptera)
Derived from the reference map by orthology, which does not show that the pathway is active here.
Only part of this genome's gene assignments is listed here.

Genes:
- Ampdeam (139102994): AMP deaminase [K01490; EC 3.5.4.6]
- Atpalpha (139102399): sodium/potassium-transporting ATPase subunit alpha [K01539; EC 7.2.2.13]
- 139111752: sodium/potassium-transporting ATPase subunit alpha [K01539; EC 7.2.2.13]
- 139101943: sodium/potassium-transporting ATPase subunit beta-2 [K01540]
- 139101944: sodium/potassium-transporting ATPase subunit beta-2-like [K01540]
- Eno (139113179): enolase 1/2/3 [K01689; EC 4.2.1.11]
- 139107143: formin 2 [K02184]
- Daam (139102885): dishevelled associated activator of morphogenesis [K04512]
- Tsp (139107248): thrombospondin 2/3/4/5 [K04659]
- Wb (139103651): laminin, alpha 1/2 [K05637]
- Vinc (139104163): vinculin [K05700]
- Mys (139104244): integrin beta 1 [K05719]
- 139107414: integrin beta 1 [K05719]
- Dia (139105334): diaphanous 2 [K05741]
- Alpha-spec (139107942): spectrin alpha, non-erythrocytic (fodrin) [K06114]
- Beta-spec (139104936): spectrin beta, non-erythrocytic 1/4/5 [K06115]
- Kst (139112174): spectrin beta, non-erythrocytic 1/4/5 [K06115]
- Col4a1 (139102496): collagen type IV alpha [K06237]
- 139102497: collagen type IV alpha [K06237]
- 139112706: agrin [K06254]
- 139107613: dystroglycan 1 [K06265]
- Rhea (139106942): talin [K06271]
- Mew (139111969): integrin alpha 7 [K06583]
- 139104005: fibrillin 1 [K06825]
- Ndg (139106332): nidogen (entactin) [K06826]
- 139107653: lamin B [K07611]
- 139113603: collagen type IX alpha [K08131]
- 139113407: ankyrin-2 [K09255]
- 139102315: cysteine and glycine-rich protein [K09377]
- Zip (139109755): myosin heavy chain 9/10/11/14 [K10352]
- Cpa (139107013): F-actin-capping protein subunit alpha [K10364]
- Cpb (139110168): F-actin-capping protein subunit beta [K10365]
- Tmod (139102635): tropomodulin [K10370]
- Tm2 (139103666): tropomyosin 1 [K10373]
- Tm1 (139113098): tropomyosin 1 [K10373]
- 139107649: tropomyosin 2 [K10374]
- Wupa (139105191): troponin I, cardiac muscle [K12044]
- Tpnt (139109991): troponin T, fast skeletal muscle [K12046]
- Scgdelta (139105500): delta-sarcoglycan [K12563]
- Scgbeta (139107703): beta-sarcoglycan [K12566]
- 139111903: titin [K12567; EC 2.7.11.1]
- 139107075: fibulin 1/2 [K17307]
- Mhc (139103792): myosin heavy chain 6/7 [K17751]
- Msp300 (139107906): nesprin-1 [K19326]
- Lbr (139109450): Delta14-sterol reductase (lamin-B receptor) [K19532; EC 1.3.1.70]
- 139112036: PDZ and LIM domain protein 5/6/7 [K19867]
- 139105960: sarcospan [K22194]
- 139111542: fibrillin 2/3 [K23342]
- Zasp66 (139105483): PDZ and LIM domain protein 1/2/3/4 [K23353]
- Frl (139102129): formic-like protein [K23957]
- Form3 (139107186): inverted formin-2 [K23958]
- Syn1 (139108541): beta-syntrophin [K24064]
- Scgalpha (139103197): epsilon-sarcoglycan [K27061]
- Tmem43 (139108504): transmembrane protein 43 [K27488]

The pathway described above: Cytoskeleton in muscle cells - Cardiocondyla obscurior
KEGG pathway cobs04820
Class: Cellular Processes > Cell motility
